alpha-Linolenic acid metabolism in unclassified Lachnospiraceae (metagenomic species pangenome msp_0688)
Subsystem of Gut microbiome atlas model msp_0688, a genome-scale metabolic model of unclassified Lachnospiraceae (metagenomic species pangenome msp_0688). It holds 6 reactions.
The model file names no subsystems; reactions are grouped by the subsystem or pathway that their identifiers have in BiGG, VMH, KEGG or MetaCyc, so a group may be only a fragment of its pathway.

1. rxn07679, EC 4.2.1.17, 4.2.1.74
   H2O + trans-2-Enoyl-OPC8-CoA → 3-Hydroxy-OPC8-CoA  (cytosol)

2. rxn07680, EC 1.1.1.35, 1.1.1.211
   NADH + H+ + 3-Oxo-OPC8-CoA → NAD + 3-Hydroxy-OPC8-CoA  (cytosol)

3. rxn07683, EC 4.2.1.17, 4.2.1.74
   H2O + trans-2-Enoyl-OPC6-CoA → 3-Hydroxy-OPC6-CoA  (cytosol)

4. rxn07684, EC 1.1.1.35, 1.1.1.211
   NADH + H+ + 3-Oxo-OPC6-CoA → NAD + 3-Hydroxy-OPC6-CoA  (cytosol)

5. rxn07687, EC 4.2.1.17, 4.2.1.74
   H2O + trans-2-Enoyl-OPC4-CoA → 3-Hydroxy-OPC4-CoA  (cytosol)

6. rxn07688, EC 1.1.1.35, 1.1.1.211
   NADH + H+ + 3-Oxo-OPC4-CoA → NAD + 3-Hydroxy-OPC4-CoA  (cytosol)